A KEGG organism pathway
Organism: Gymnodraco acuticeps (Eukaryotes > Animals > Fishes > other Teleostei)
Genes are placed on KEGG's reference pathway by orthology. The organism may not use every step.

[Reaction sequence 1]
1. Propanoyl-CoA => (S)-Methylmalonyl-CoA. ATP + Propanoyl-CoA + HCO3- <=> ADP + Orthophosphate + (S)-Methylmalonyl-CoA (R01859, EC 6.4.1.3). Catalysed by propionyl-CoA carboxylase alpha subunit: pcca (117550737); propionyl-CoA carboxylase beta subunit: pccb (117558772).
2. (S)-Methylmalonyl-CoA => (R)-Methylmalonyl-CoA. (R)-Methylmalonyl-CoA <=> (S)-Methylmalonyl-CoA (R02765, EC 5.1.99.1). Catalysed by methylmalonyl-CoA/ethylmalonyl-CoA epimerase: mcee (117546731).
3. (R)-Methylmalonyl-CoA <=> Succinyl-CoA (R00833, EC 5.4.99.2). Catalysed by methylmalonyl-CoA mutase: mut (117554325).

[Reaction sequence 2 (genes listed for only part of it)]
1. D-Ribulose 1,5-bisphosphate => 2-Phosphoglycolate + 3-Phospho-D-glycerate. Reaction R03140. No gene is listed for this step.
2. 2-Phosphoglycolate => Glycolate. 2-Phosphoglycolate + H2O <=> Glycolate + Orthophosphate (R01334, EC 3.1.3.18). Catalysed by phosphoglycolate phosphatase: pgp (117533587).
3. Glycolate + Oxygen <=> Glyoxylate + Hydrogen peroxide (R00475, EC 1.1.3.15). Catalysed by (S)-2-hydroxy-acid oxidase: hao2 (117536551), hao1 (117560061).
4. Hydrogen peroxide => Oxygen. 2 Hydrogen peroxide <=> Oxygen + 2 H2O (R00009, EC 1.11.1.6). Catalysed by catalase: cat (117559381).
5. From the product of step 3: Glyoxylate + L-Glutamate => 2-Oxoglutarate + Glycine. Glycine + 2-Oxoglutarate <=> Glyoxylate + L-Glutamate (R00372, EC 2.6.1.44). Catalysed by alanine-glyoxylate transaminase / serine-glyoxylate transaminase / serine-pyruvate transaminase: agxtb (117558463), agxta (117559052).
- Alternative to step 5: Glyoxylate => Glycine. L-Alanine + Glyoxylate <=> Pyruvate + Glycine (R00369, EC 2.6.1.44). Catalysed by alanine-glyoxylate transaminase / serine-glyoxylate transaminase / serine-pyruvate transaminase: agxtb, agxta.
6. Glycine => L-Serine. 5,10-Methylenetetrahydrofolate + Glycine + H2O <=> Tetrahydrofolate + L-Serine (R00945, EC 2.1.2.1). Catalysed by glycine hydroxymethyltransferase: 117552834, shmt2 (117534182), shmt1 (117534922), 117541900.
7. L-Serine + Glyoxylate <=> Hydroxypyruvate + Glycine (R00588, EC 2.6.1.45). Catalysed by alanine-glyoxylate transaminase / serine-glyoxylate transaminase / serine-pyruvate transaminase: agxtb, agxta.
8. Hydroxypyruvate => D-Glycerate. D-Glycerate + NAD+ <=> Hydroxypyruvate + NADH + H+ (R01388, EC 1.1.1.81). Catalysed by glyoxylate/hydroxypyruvate reductase: grhpra (117555858), grhprb (117543435). Alternatively: D-Glycerate + NADP+ <=> Hydroxypyruvate + NADPH + H+ (R01392, EC 1.1.1.79, 1.1.1.81). Catalysed by glyoxylate/hydroxypyruvate reductase: grhpra, grhprb.
9. D-Glycerate => 3-Phospho-D-glycerate. Reaction R01514. No gene is listed for this step.
10. From the product of step 7: Glycine => Ammonia. Glycine + Tetrahydrofolate + NAD+ <=> 5,10-Methylenetetrahydrofolate + Ammonia + CO2 + NADH + H+ (R01221, EC 1.4.1.27). Catalysed by glycine cleavage system P protein (glycine dehydrogenase): gldc (117552085); dihydrolipoyl dehydrogenase: dldh (117556575); glycine cleavage system T protein (aminomethyltransferase): amt (117541708); glycine cleavage system H protein: 117557706, gcshb (117533276).

[Reaction sequence 3 (genes listed for only part of it)]
1. Acetyl-CoA + Oxaloacetate <=> Citrate. Citrate + CoA <=> Acetyl-CoA + H2O + Oxaloacetate (R00351, EC 2.3.3.1). Catalysed by citrate synthase: cs (117554391).
2. Citrate <=> cis-Aconitate. Citrate <=> cis-Aconitate + H2O (R01325, EC 4.2.1.3). Catalysed by aconitate hydratase: 117558007, aco1 (117547271), 117534668.
3. cis-Aconitate <=> Isocitrate. Isocitrate <=> cis-Aconitate + H2O (R01900, EC 4.2.1.3). Catalysed by aconitate hydratase: 117558007, aco1, 117534668.
4. Isocitrate => Glyoxylate. Reaction R00479. No gene is listed for this step.
5. Acetyl-CoA + Glyoxylate => (S)-Malate. Reaction R00472 or R00473 then R10612. No gene is listed for this step.
6. (S)-Malate <=> Oxaloacetate. (S)-Malate + NAD+ <=> Oxaloacetate + NADH + H+ (R00342, EC 1.1.1.37). Catalysed by malate dehydrogenase: 117535188, mdh1ab (117542342); malate dehydrogenase: mdh2 (117537455).

[Further reactions]
- Acetyl-CoA => Acetoacetyl-CoA. 2 Acetyl-CoA <=> CoA + Acetoacetyl-CoA (R00238, EC 2.3.1.9). Catalysed by acetyl-CoA C-acetyltransferase: acat1 (117553085), acat2 (117556013).
- (2S)-Ethylmalonyl-CoA <=> (2R)-Ethylmalonyl-CoA (R09979, EC 5.1.99.1). Catalysed by methylmalonyl-CoA/ethylmalonyl-CoA epimerase: mcee.
- Glycolate <=> Glyoxylate. Glycolate + NADP+ <=> Glyoxylate + NADPH + H+ (R00465, EC 1.1.1.79). Catalysed by glyoxylate/hydroxypyruvate reductase: grhpra, grhprb.
- L-Glutamate => L-Glutamine. ATP + L-Glutamate + Ammonia <=> ADP + Orthophosphate + L-Glutamine (R00253, EC 6.3.1.2). Catalysed by glutamine synthetase: 117539961, glula (117558364), glulb (117559087).
- Hydroxypyruvate <=> 2-Hydroxy-3-oxopropanoate (R01394, EC 5.3.1.22). Catalysed by hydroxypyruvate isomerase: hyi (117560476).
- D-Glycerate => 2-Phospho-D-glycerate. D-Glycerate + ATP <=> 2-Phospho-D-glycerate + ADP (R08572, EC 2.7.1.165). Catalysed by glycerate 2-kinase: glyctk (117548054).
- Acetate => Acetyl-CoA. ATP + Acetate + CoA <=> AMP + Diphosphate + Acetyl-CoA (R00235, EC 6.2.1.1). Catalysed by acetyl-CoA synthetase: acss1 (117533785), 117551921, acss2l (117540866).
- N-Formylderivatives => Formate. L-Formylkynurenine + H2O <=> Formate + L-Kynurenine (R01959, EC 3.5.1.9). Catalysed by arylformamidase: afmid (117561667).

[Compounds on the reference map, across all species]
Oxygen; CO2; Ammonia; Pyruvate; Acetyl-CoA; L-Glutamate; 2-Oxoglutarate; Hydrogen peroxide; Acetate; Oxaloacetate; Glycine; Succinate; Glyoxylate; Formate; L-Glutamine; L-Serine; Succinyl-CoA; Propanoyl-CoA; Glycerone phosphate; Butanoyl-CoA; (S)-Malate; Citrate; Glycolate; Hydroxypyruvate; 3-Phospho-D-glycerate; Oxalate; D-Glycerate; Glycolaldehyde; Isocitrate; Oxalyl-CoA; Acetoacetyl-CoA; cis-Aconitate; meso-Tartaric acid; 2-Phospho-D-glycerate; (S)-Methylmalonyl-CoA; Formyl-CoA; Crotonoyl-CoA; Pentanoyl-CoA; (R,R)-Tartaric acid; Dihydroxyfumarate; 2-Phosphoglycolate; 4-Hydroxy-2-oxoglutarate; 2-Hydroxy-3-oxopropanoate; D-Ribulose 1,5-bisphosphate; (R)-Methylmalonyl-CoA; Ethylene glycol; Mesaconate; 3-Ethylmalate; 3-Oxalomalate; 3-Propylmalate; Formyl phosphate; 2-Hydroxy-3-oxoadipate; 2-Hydroxy-3-oxosuccinate; trans-2,3-Epoxysuccinate; (R)-3-Hydroxybutanoyl-CoA; L-threo-3-Methylaspartate; L-Malyl-CoA; L-erythro-3-Methylmalyl-CoA; 2-Methylfumaryl-CoA; N-Formylderivatives; (2S)-Ethylmalonyl-CoA; (2S)-Methylsuccinyl-CoA; (2R)-Ethylmalonyl-CoA; D-Ribulose 1-phosphate

Name of this pathway: Glyoxylate and dicarboxylate metabolism - Gymnodraco acuticeps
KEGG pathway gacu00630
Class: Metabolism > Carbohydrate metabolism

[Modules complete in this genome]
- Propanoyl-CoA metabolism, propanoyl-CoA => succinyl-CoA (M00741)
- Glycine cleavage system (M00621)

[Related pathways]
- Glycolysis / Gluconeogenesis; Citrate cycle (TCA cycle); Pentose phosphate pathway; Ascorbate and aldarate metabolism; Fatty acid degradation; Purine metabolism; Alanine, aspartate and glutamate metabolism; Glycine, serine and threonine metabolism; Pyruvate metabolism; Vitamin B6 metabolism; Nitrogen metabolism
